Carbon fixation pathways in prokaryotes - Leptotrichia sp. oral taxon 498
KEGG pathway leq00720
Organism: Leptotrichia sp. oral taxon 498 (Prokaryotes > Bacteria > Fusobacteriota > Leptotrichia)
The steps and any description are KEGG's general ones. This genome's genes are matched to them by orthology.
Class: Metabolism > Energy metabolism

Phosphate acetyltransferase-acetate kinase pathway, acetyl-CoA => acetate (module M00579, complete in this genome):
1) Acetyl-CoA <=> Acetyl phosphate. Acetyl-CoA + Orthophosphate <=> CoA + Acetyl phosphate (R00230, EC 2.3.1.8). Catalysed by phosphate acetyltransferase: BCB68_04075.
2) Acetyl phosphate <=> Acetate. ATP + Acetate <=> ADP + Acetyl phosphate (R00315, EC 2.7.2.1). Catalysed by acetate kinase: BCB68_04080.

Further reactions:
  Acetyl-CoA => Malonyl-CoA. ATP + Acetyl-CoA + HCO3- <=> ADP + Orthophosphate + Malonyl-CoA (R00742, EC 6.4.1.2). Catalysed by acetyl-CoA carboxylase, biotin carboxylase subunit: BCB68_00490; acetyl-CoA carboxylase carboxyl transferase subunit alpha: BCB68_00050; acetyl-CoA carboxylase carboxyl transferase subunit beta: BCB68_00055; acetyl-CoA carboxylase biotin carboxyl carrier protein: BCB68_00495, BCB68_05045.
  Acetyl-CoA => Pyruvate. 2 Reduced ferredoxin + Acetyl-CoA + CO2 + 2 H+ <=> 2 Oxidized ferredoxin + Pyruvate + CoA (R01196, EC 1.2.7.1). Catalysed by pyruvate-ferredoxin/flavodoxin oxidoreductase: BCB68_05960.
  Acetyl-CoA => Pyruvate. Pyruvate + CoA + Oxidized flavodoxin <=> Acetyl-CoA + CO2 + Reduced flavodoxin (R10866, EC 1.2.8.1). Catalysed by pyruvate-ferredoxin/flavodoxin oxidoreductase: BCB68_05960.
  Phosphoenolpyruvate => Oxaloacetate. Orthophosphate + Oxaloacetate <=> H2O + Phosphoenolpyruvate + CO2 (R00345, EC 4.1.1.31). Catalysed by phosphoenolpyruvate carboxylase: BCB68_06025.
  Isocitrate => cis-Aconitate. Isocitrate <=> cis-Aconitate + H2O (R01900, EC 4.2.1.3). Catalysed by aconitate hydratase A / 2-methylisocitrate dehydratase: BCB68_01050.
  cis-Aconitate => Citrate. Citrate <=> cis-Aconitate + H2O (R01325, EC 4.2.1.3). Catalysed by aconitate hydratase A / 2-methylisocitrate dehydratase: BCB68_01050.
  Formate + Tetrahydrofolate => 10-Formyltetrahydrofolate. Tetrahydrofolate + Formate + ATP <=> ADP + Orthophosphate + 10-Formyltetrahydrofolate (R00943, EC 6.3.4.3). Catalysed by formate--tetrahydrofolate ligase: BCB68_00575.
  10-Formyltetrahydrofolate => 5,10-Methenyltetrahydrofolate. 5,10-Methenyltetrahydrofolate + H2O <=> 10-Formyltetrahydrofolate + H+ (R01655, EC 3.5.4.9). Catalysed by methylenetetrahydrofolate dehydrogenase (NADP+) / methenyltetrahydrofolate cyclohydrolase: BCB68_05040.
  5,10-Methenyltetrahydrofolate => 5,10-Methylenetetrahydrofolate. 5,10-Methylenetetrahydrofolate + NADP+ <=> 5,10-Methenyltetrahydrofolate + NADPH (R01220, EC 1.5.1.5). Catalysed by methylenetetrahydrofolate dehydrogenase (NADP+) / methenyltetrahydrofolate cyclohydrolase: BCB68_05040.
  5,10-Methylenetetrahydrofolate => 5-Methyltetrahydrofolate. 5-Methyltetrahydrofolate + NAD+ <=> 5,10-Methylenetetrahydrofolate + NADH + H+ (R07168, EC 1.5.1.54). Catalysed by methylenetetrahydrofolate reductase (NADH): BCB68_02055.

Modules complete in this genome:
  Phosphate acetyltransferase-acetate kinase pathway, acetyl-CoA => acetate (M00579)
